Phosphatidylcholine biosynthesis in Hemiprocne comata

Class: Phospholipid metabolism. Proteins placed by automatic annotation (unreviewed entries).

Sub-pathway: phosphatidylcholine from phosphocholine
Step 1 of 2: choline-phosphate cytidylyltransferase (EC 2.7.7.15). Genes: Pcyt1b (HEMCOM_R01129, A0A7K9D6D8), Pcyt1a (HEMCOM_R09256, A0A7K9D9X9)
  phosphocholine + CTP + H(+) = CDP-choline + diphosphate [RHEA:18997]

Not placed at a step:
Member. Genes: Pemt (HEMCOM_R06575, A0A7K9DKB1)
  1,2-di-(9Z,12Z,15Z-octadecatrienoyl)-sn-glycero-3-phospho-N-methylethanolamine + S-adenosyl-L-methionine = 1,2-di-(9Z,12Z,15Z-octadecatrienoyl)-sn-glycero-3-phospho-N,N-dimethylethanolamine + S-adenosyl-L-homocysteine + H(+) [RHEA:70755]
  1-hexadecanoyl-2-(4Z,7Z,10Z,13Z,16Z,19Z-docosahexaenoyl)-sn-glycero-3-phospho-N,N-dimethylethanolamine + S-adenosyl-L-methionine = 1-hexadecanoyl-2-(4Z,7Z,10Z,13Z,16Z,19Z-docosahexaenoyl)-sn-glycero-3-phosphocholine + S-adenosyl-L-homocysteine + H(+) [RHEA:70771]
  1,2-di-(9Z-octadecenoyl)-sn-glycero-3-phospho-N,N-dimethylethanolamine + S-adenosyl-L-methionine = 1,2-di-(9Z-octadecenoyl)-sn-glycero-3-phosphocholine + S-adenosyl-L-homocysteine + H(+) [RHEA:70623]
  1,2-di-(9Z-octadecenoyl)-sn-glycero-3-phospho-N-methylethanolamine + S-adenosyl-L-methionine = 1,2-di-(9Z-octadecenoyl)-sn-glycero-3-phospho-N,N-dimethylethanolamine + S-adenosyl-L-homocysteine + H(+) [RHEA:46112]
  1-hexadecanoyl-2-(4Z,7Z,10Z,13Z,16Z,19Z-docosahexaenoyl)-sn-glycero-3-phosphoethanolamine + S-adenosyl-L-methionine = 1-hexadecanoyl-2-(4Z,7Z,10Z,13Z,16Z,19Z-docosahexaenoyl)-sn-glycero-3-phospho-N-methylethanolamine + S-adenosyl-L-homocysteine + H(+) [RHEA:70763]
  1,2-di-(9Z,12Z,15Z-octadecatrienoyl)-sn-glycero-3-phosphoethanolamine + S-adenosyl-L-methionine = 1,2-di-(9Z,12Z,15Z-octadecatrienoyl)-sn-glycero-3-phospho-N-methylethanolamine + S-adenosyl-L-homocysteine + H(+) [RHEA:70751]
  1-hexadecanoyl-2-(4Z,7Z,10Z,13Z,16Z,19Z-docosahexaenoyl)-sn-glycero-3-phospho-N-methylethanolamine + S-adenosyl-L-methionine = 1-hexadecanoyl-2-(4Z,7Z,10Z,13Z,16Z,19Z-docosahexaenoyl)-sn-glycero-3-phospho-N,N-dimethylethanolamine + S-adenosyl-L-homocysteine + H(+) [RHEA:70767]
  1,2-di-(9Z-octadecenoyl)-sn-glycero-3-phosphoethanolamine + S-adenosyl-L-methionine = 1,2-di-(9Z-octadecenoyl)-sn-glycero-3-phospho-N-methylethanolamine + S-adenosyl-L-homocysteine + H(+) [RHEA:70619]
  1,2-di-(9Z,12Z-octadecadienoyl)-sn-glycero-3-phosphoethanolamine + S-adenosyl-L-methionine = 1,2-di-(9Z,12Z-octadecadienoyl)-sn-glycero-3-phospho-N-methylethanolamine + S-adenosyl-L-homocysteine + H(+) [RHEA:70739]
  1,2-di-(9Z,12Z-octadecadienoyl)-sn-glycero-3-phospho-N,N-dimethylethanolamine + S-adenosyl-L-methionine = 1,2-di-(9Z,12Z-octadecadienoyl)-sn-glycero-3-phosphocholine + S-adenosyl-L-homocysteine + H(+) [RHEA:70747]
  1,2-di-(9Z,12Z-octadecadienoyl)-sn-glycero-3-phospho-N-methylethanolamine + S-adenosyl-L-methionine = 1,2-di-(9Z,12Z-octadecadienoyl)-sn-glycero-3-phospho-N,N-dimethylethanolamine + S-adenosyl-L-homocysteine + H(+) [RHEA:70743]
  1,2-di-(9Z,12Z,15Z-octadecatrienoyl)-sn-glycero-3-phospho-N,N-dimethylethanolamine + S-adenosyl-L-methionine = 1,2-di-(9Z,12Z,15Z-octadecatrienoyl)-sn-glycero-3-phosphocholine + S-adenosyl-L-homocysteine + H(+) [RHEA:70759]
